# Arginine biosynthesis - Chitinophaga caseinilytica KACC 19118
KEGG pathway cnca00220
Organism: Chitinophaga caseinilytica KACC 19118
Genes are placed on KEGG's reference pathway by orthology. The organism may not use every step.
Only part of this genome's gene assignments is listed here.
Class: Metabolism > Amino acid metabolism

Reactions:
N-Acetyl-L-glutamate 5-phosphate => N-Acetyl-L-glutamate 5-semialdehyde. N-Acetyl-L-glutamate 5-semialdehyde + Orthophosphate + NADP+ <=> N-Acetyl-L-glutamate 5-phosphate + NADPH + H+ (R03443, EC 1.2.1.38). Catalysed by N-acetyl-gamma-glutamyl-phosphate reductase: argC (WJU22_10990).
